Pathway: Pyrimidine metabolism - Allobosea sp. Tri-49
KEGG pathway boi00240
Organism: Allobosea sp. Tri-49 (Prokaryotes > Bacteria > Alphaproteobacteria > Allobosea)
Projected from a reference pathway through KEGG orthologs, so not all of it need apply to this organism.
Class: Metabolism > Nucleotide metabolism

## Pyrimidine deoxyribonucleotide biosynthesis, UDP => dTTP (module M00938, complete in this genome)
(1) UDP => dUDP. dUDP + Thioredoxin disulfide + H2O <=> Thioredoxin + UDP (R02018, EC 1.17.4.1). Catalysed by ribonucleoside-diphosphate reductase alpha chain: BLM15_04785, BLM15_11440; ribonucleoside-diphosphate reductase beta chain: BLM15_11435.
(2) dUDP <=> dUTP. ATP + dUDP <=> ADP + dUTP (R02331, EC 2.7.4.6). Catalysed by nucleoside-diphosphate kinase: BLM15_08365.
(3) dUTP => dUMP. dUTP + H2O <=> dUMP + Diphosphate (R02100, EC 3.6.1.23). Catalysed by dUTP diphosphatase: BLM15_18855.
(4) dUMP => dTMP. dUMP + 5,10-Methylenetetrahydrofolate <=> Dihydrofolate + dTMP (R02101, EC 2.1.1.45). Catalysed by thymidylate synthase: BLM15_01600.
(5) dTMP => dTDP. ATP + dTMP <=> ADP + dTDP (R02094, EC 2.7.4.9). Catalysed by dTMP kinase: BLM15_06000.
(6) dTDP <=> dTTP. ATP + dTDP <=> ADP + dTTP (R02093, EC 2.7.4.6). Catalysed by nucleoside-diphosphate kinase: BLM15_08365.

## Pyrimidine ribonucleotide biosynthesis, UMP => UDP/UTP,CDP/CTP (module M00052, complete in this genome)
(1) UMP <=> UDP. ATP + UMP <=> ADP + UDP (R00158, EC 2.7.4.22). Catalysed by uridylate kinase: BLM15_05650.
(2) UDP <=> UTP. ATP + UDP <=> ADP + UTP (R00156, EC 2.7.4.6). Catalysed by nucleoside-diphosphate kinase: BLM15_08365.
(3) UTP => CTP. ATP + UTP + Ammonia <=> ADP + Orthophosphate + CTP (R00571, EC 6.3.4.2). Catalysed by CTP synthase: BLM15_05855. Alternatively: ATP + UTP + L-Glutamine + H2O <=> ADP + Orthophosphate + CTP + L-Glutamate (R00573, EC 6.3.4.2). Catalysed by CTP synthase: BLM15_05855.
(4) CTP <=> CDP. ATP + CDP <=> ADP + CTP (R00570, EC 2.7.4.6). Catalysed by nucleoside-diphosphate kinase: BLM15_08365.

## Deoxyribonucleotide biosynthesis, ADP/GDP/CDP/UDP => dATP/dGTP/dCTP/dUTP (module M00053, complete in this genome)
(1) ADP => dADP. dADP + Thioredoxin disulfide + H2O <=> Thioredoxin + ADP (R02017, EC 1.17.4.1). Catalysed by ribonucleoside-diphosphate reductase alpha chain: BLM15_04785, BLM15_11440; ribonucleoside-diphosphate reductase beta chain: BLM15_11435.
(2) dADP => dATP. ATP + dADP <=> ADP + dATP (R01137, EC 2.7.4.6). Catalysed by nucleoside-diphosphate kinase: BLM15_08365.
(3) New starting compound: GDP => dGDP. dGDP + Thioredoxin disulfide + H2O <=> GDP + Thioredoxin (R02019, EC 1.17.4.1). Catalysed by ribonucleoside-diphosphate reductase alpha chain: BLM15_04785, BLM15_11440; ribonucleoside-diphosphate reductase beta chain: BLM15_11435.
(4) dGDP => dGTP. ATP + dGDP <=> ADP + dGTP (R01857, EC 2.7.4.6). Catalysed by nucleoside-diphosphate kinase: BLM15_08365.
(5) New starting compound: CDP => dCDP. dCDP + Thioredoxin disulfide + H2O <=> Thioredoxin + CDP (R02024, EC 1.17.4.1). Catalysed by ribonucleoside-diphosphate reductase alpha chain: BLM15_04785, BLM15_11440; ribonucleoside-diphosphate reductase beta chain: BLM15_11435.
(6) dCDP <=> dCTP. ATP + dCDP <=> ADP + dCTP (R02326, EC 2.7.4.6). Catalysed by nucleoside-diphosphate kinase: BLM15_08365.
(7) New starting compound: UDP => dUDP. Reaction R02018 (BLM15_04785, BLM15_11440, BLM15_11435), as in step 1 of module M00938.
(8) dUDP <=> dUTP. Reaction R02331 (BLM15_08365), as in step 2 of module M00938.

## De novo pyrimidine biosynthesis, glutamine (+ PRPP) => UMP (module M00051, partly present)
(1) L-Glutamine => Carbamoyl phosphate. 2 ATP + L-Glutamine + HCO3- + H2O <=> 2 ADP + Orthophosphate + L-Glutamate + Carbamoyl phosphate (R00575, EC 6.3.5.5). Catalysed by carbamoyl-phosphate synthase large subunit: BLM15_00670; carbamoyl-phosphate synthase small subunit: BLM15_00765.
(2) Carbamoyl phosphate => N-Carbamoyl-L-aspartate. Carbamoyl phosphate + L-Aspartate <=> Orthophosphate + N-Carbamoyl-L-aspartate (R01397, EC 2.1.3.2). Catalysed by aspartate carbamoyltransferase catalytic subunit: BLM15_06780.
(3) N-Carbamoyl-L-aspartate <=> (S)-Dihydroorotate. (S)-Dihydroorotate + H2O <=> N-Carbamoyl-L-aspartate (R01993, EC 3.5.2.3). Catalysed by dihydroorotase: BLM15_06770, BLM15_10660, BLM15_13045.
(4) (S)-Dihydroorotate <=> Orotate. (S)-Dihydroorotate + Quinone <=> Orotate + Hydroquinone (R01868, EC 1.3.5.2). Catalysed by dihydroorotate dehydrogenase: BLM15_16095. Alternatively: (S)-Dihydroorotate + NAD+ <=> Orotate + H+ + NADH (R01869, EC 1.3.1.14). Catalysed by dihydroorotate dehydrogenase electron transfer subunit: BLM15_25855; dihydroorotate dehydrogenase (NAD+) catalytic subunit: BLM15_25860.
(5) Orotate + 5-Phospho-alpha-D-ribose 1-diphosphate <=> Orotidine 5'-phosphate. Orotidine 5'-phosphate + Diphosphate <=> Orotate + 5-Phospho-alpha-D-ribose 1-diphosphate (R01870, EC 2.4.2.10). Catalysed by orotate phosphoribosyltransferase: BLM15_10665, BLM15_25870.
(6) Orotidine 5'-phosphate => UMP. Orotidine 5'-phosphate <=> UMP + CO2 (R00965, EC 4.1.1.23). Catalysed by orotidine-5'-phosphate decarboxylase: BLM15_16285.

## Pyrimidine degradation, uracil => beta-alanine, thymine => 3-aminoisobutanoate (module M00046, partly present)
(1) Uracil <=> 5,6-Dihydrouracil. Reaction R00978 or R00977. No gene is listed for this step.
(2) 5,6-Dihydrouracil <=> 3-Ureidopropionate. 5,6-Dihydrouracil + H2O <=> 3-Ureidopropionate (R02269, EC 3.5.2.2). Catalysed by dihydropyrimidinase: BLM15_04890.
(3) 3-Ureidopropionate => beta-Alanine. 3-Ureidopropionate + H2O <=> beta-Alanine + CO2 + Ammonia (R00905, EC 3.5.1.6). Catalysed by beta-ureidopropionase / N-carbamoyl-L-amino-acid hydrolase: BLM15_04900, BLM15_13085, BLM15_19810, BLM15_25865.
(4) New starting compound: Thymine <=> (R)-5,6-Dihydrothymine. Reaction R01415 or R11026. No gene is listed for this step.
(5) (R)-5,6-Dihydrothymine <=> (R)-3-Ureidoisobutyrate. (R)-5,6-Dihydrothymine + H2O <=> (R)-3-Ureidoisobutyrate (R03055, EC 3.5.2.2). Catalysed by dihydropyrimidinase: BLM15_04890.
(6) (R)-3-Ureidoisobutyrate => (R)-3-Amino-2-methylpropanoate. (R)-3-Ureidoisobutyrate + H2O <=> (R)-3-Amino-2-methylpropanoate + CO2 + Ammonia (R04666, EC 3.5.1.6). Catalysed by beta-ureidopropionase / N-carbamoyl-L-amino-acid hydrolase: BLM15_04900, BLM15_13085, BLM15_19810, BLM15_25865.

## Further reactions
* Aminoacrylate => 3-Oxopropanoate. Aminoacrylate + H2O <=> 3-Oxopropanoate + Ammonia (R09983, EC 3.5.1.-). Catalysed by aminoacrylate hydrolase: BLM15_18610.
* Uracil => UMP. UMP + Diphosphate <=> Uracil + 5-Phospho-alpha-D-ribose 1-diphosphate (R00966, EC 2.4.2.9). Catalysed by uracil phosphoribosyltransferase: BLM15_14580.
* UMP => Uridine. UMP + H2O <=> Uridine + Orthophosphate (R00963, EC 3.1.3.5). Catalysed by 5'/3'-nucleotidase: BLM15_09715; 5'-nucleotidase / UDP-sugar diphosphatase: BLM15_22110.
* dUMP => dUDP. ATP + dUMP <=> ADP + dUDP (R02098, EC 2.7.4.9). Catalysed by dTMP kinase: BLM15_06000.
* dUMP => Deoxyuridine. dUMP + H2O <=> Deoxyuridine + Orthophosphate (R02102, EC 3.1.3.5, 3.1.3.89). Catalysed by 5'/3'-nucleotidase: BLM15_09715; 5'-nucleotidase: BLM15_24555; 5'-nucleotidase / UDP-sugar diphosphatase: BLM15_22110.
* Deoxyuridine <=> Uracil. Deoxyuridine + Orthophosphate <=> Uracil + 2-Deoxy-D-ribose 1-phosphate (R02484, EC 2.4.2.4). Catalysed by thymidine phosphorylase: BLM15_19780, BLM15_20680.
* dTMP => Thymidine. dTMP + H2O <=> Thymidine + Orthophosphate (R01569, EC 3.1.3.5, 3.1.3.89). Catalysed by 5'/3'-nucleotidase: BLM15_09715; 5'-nucleotidase: BLM15_24555; 5'-nucleotidase / UDP-sugar diphosphatase: BLM15_22110.
* Thymidine <=> Thymine + 2-Deoxy-D-ribose 1-phosphate. Thymidine + Orthophosphate <=> Thymine + 2-Deoxy-D-ribose 1-phosphate (R01570, EC 2.4.2.4). Catalysed by thymidine phosphorylase: BLM15_19780, BLM15_20680.
* dTTP => dTMP. dTTP + H2O <=> dTMP + Diphosphate (R11323, EC 3.6.1.9, 3.6.1.-). Catalysed by nucleoside triphosphate diphosphatase: BLM15_05960; nucleoside triphosphate pyrophosphatase: BLM15_11040, BLM15_21360.
* UTP => UMP. UTP + H2O <=> UMP + Diphosphate (R00662, EC 3.6.1.9, 3.6.1.-). Catalysed by nucleoside triphosphate diphosphatase: BLM15_05960; nucleoside triphosphate pyrophosphatase: BLM15_11040, BLM15_21360.
* CTP => CMP. CTP + H2O <=> CMP + Diphosphate (R00515, EC 3.6.1.9, 3.6.1.-). Catalysed by nucleoside triphosphate diphosphatase: BLM15_05960; nucleoside triphosphate pyrophosphatase: BLM15_11040, BLM15_21360.
* Cytosine => Uracil. Cytosine + H2O <=> Uracil + Ammonia (R00974, EC 3.5.4.1). Catalysed by cytosine/creatinine deaminase: BLM15_26820.
* CMP => Cytidine. CMP + H2O <=> Cytidine + Orthophosphate (R00511, EC 3.1.3.5). Catalysed by 5'/3'-nucleotidase: BLM15_09715; 5'-nucleotidase / UDP-sugar diphosphatase: BLM15_22110.
* CMP <=> CDP. ATP + CMP <=> ADP + CDP (R00512, EC 2.7.4.25). Catalysed by CMP/dCMP kinase: BLM15_20125.
* dCMP => Deoxycytidine. dCMP + H2O <=> Deoxycytidine + Orthophosphate (R01664, EC 3.1.3.5, 3.1.3.89). Catalysed by 5'/3'-nucleotidase: BLM15_09715; 5'-nucleotidase: BLM15_24555; 5'-nucleotidase / UDP-sugar diphosphatase: BLM15_22110.
* dCMP <=> dCDP. ATP + dCMP <=> ADP + dCDP (R01665, EC 2.7.4.25). Catalysed by CMP/dCMP kinase: BLM15_20125.
* 2'-Deoxy-5-hydroxymethylcytidine-5'-diphosphate => 2'-Deoxy-5-hydroxymethylcytidine-5'-triphosphate. 2'-Deoxy-5-hydroxymethylcytidine-5'-diphosphate + ATP <=> 2'-Deoxy-5-hydroxymethylcytidine-5'-triphosphate + ADP (R00139, EC 2.7.4.6). Catalysed by nucleoside-diphosphate kinase: BLM15_08365.
* Deoxycytidine => Deoxyuridine. Deoxycytidine + H2O <=> Deoxyuridine + Ammonia (R02485, EC 3.5.4.5). Catalysed by cytidine deaminase: BLM15_20665.
* dCTP => dUTP. dCTP + H2O <=> dUTP + Ammonia (R02325, EC 3.5.4.13). Catalysed by dCTP deaminase: BLM15_20465.
* Cytidine => Uridine. Cytidine + H2O <=> Uridine + Ammonia (R01878, EC 3.5.4.5). Catalysed by cytidine deaminase: BLM15_20665.
* 5-Methylcytosine => Thymine. 5-Methylcytosine + H2O <=> Thymine + Ammonia (R01411, EC 3.5.4.1). Catalysed by cytosine/creatinine deaminase: BLM15_26820.
* 2',3'-Cyclic UMP => 3'-UMP. 2',3'-Cyclic UMP + H2O <=> 3'-UMP (R03538, EC 3.1.4.16). Catalysed by 2',3'-cyclic-nucleotide 2'-phosphodiesterase / 3'-nucleotidase: cpdB (BLM15_13660); 2',3'-cyclic-nucleotide 2'-phosphodiesterase: BLM15_28535.
* 3'-UMP => Uridine. 3'-UMP + H2O <=> Uridine + Orthophosphate (R01877, EC 3.1.3.6). Catalysed by 2',3'-cyclic-nucleotide 2'-phosphodiesterase / 3'-nucleotidase: cpdB; 5'/3'-nucleotidase: BLM15_09715.
* 2',3'-Cyclic CMP => 3'-CMP. 2',3'-Cyclic CMP + H2O <=> 3'-CMP (R03929, EC 3.1.4.16). Catalysed by 2',3'-cyclic-nucleotide 2'-phosphodiesterase / 3'-nucleotidase: cpdB; 2',3'-cyclic-nucleotide 2'-phosphodiesterase: BLM15_28535.
* 3'-CMP => Cytidine. 3'-CMP + H2O <=> Cytidine + Orthophosphate (R02370, EC 3.1.3.6). Catalysed by 2',3'-cyclic-nucleotide 2'-phosphodiesterase / 3'-nucleotidase: cpdB; 5'/3'-nucleotidase: BLM15_09715.

## Modules complete in this genome
* Pyrimidine ribonucleotide biosynthesis, UMP => UDP/UTP,CDP/CTP (M00052)
* Deoxyribonucleotide biosynthesis, ADP/GDP/CDP/UDP => dATP/dGTP/dCTP/dUTP (M00053)
* Pyrimidine deoxyribonucleotide biosynthesis, UDP => dTTP (M00938)
